Peptidoglycan biosynthesis in Chryseobacterium glaciei

Class: Cell wall biogenesis. Proteins placed by automatic annotation (unreviewed entries).

Member: D-alanine--D-alanine ligase (EC 6.3.2.4). Genes: ddl (A0O34_05535, A0A172Y1V3)
  2 D-alanine + ATP = D-alanyl-D-alanine + ADP + phosphate + H(+) [RHEA:11224]
Member: UDP-N-acetylmuramate dehydrogenase (EC 1.3.1.98). Genes: murB (A0O34_13165, A0A172XX28)
  UDP-N-acetyl-alpha-D-muramate + NADP(+) = UDP-N-acetyl-3-O-(1-carboxyvinyl)-alpha-D-glucosamine + NADPH + H(+) [RHEA:12248]
Member: glutamate racemase (EC 5.1.1.3). Genes: murI (A0O34_05510, A0A172XT50)
  L-glutamate = D-glutamate [RHEA:12813]
Member: UDP-N-acetylmuramoyl-L-alanine--D-glutamate ligase (EC 6.3.2.9). Genes: murD (A0O34_09745, A0A172XVC6)
  UDP-N-acetyl-alpha-D-muramoyl-L-alanine + D-glutamate + ATP = UDP-N-acetyl-alpha-D-muramoyl-L-alanyl-D-glutamate + ADP + phosphate + H(+) [RHEA:16429]
Member: UDP-N-acetylglucosamine 1-carboxyvinyltransferase (EC 2.5.1.7). Genes: murA (A0O34_13215, A0A172XX37)
  phosphoenolpyruvate + UDP-N-acetyl-alpha-D-glucosamine = UDP-N-acetyl-3-O-(1-carboxyvinyl)-alpha-D-glucosamine + phosphate [RHEA:18681]
Member: UDP-N-acetylmuramate--L-alanine ligase (EC 6.3.2.8). Genes: murC (A0O34_09730, A0A172XV92)
  UDP-N-acetyl-alpha-D-muramate + L-alanine + ATP = UDP-N-acetyl-alpha-D-muramoyl-L-alanine + ADP + phosphate + H(+) [RHEA:23372]
Member: UDP-N-acetylmuramoyl-L-alanyl-D-glutamate--2,6-diaminopimelate ligase (EC 6.3.2.13). Genes: murE (A0O34_09755, A0A172XUT9)
  UDP-N-acetyl-alpha-D-muramoyl-L-alanyl-D-glutamate + meso-2,6-diaminopimelate + ATP = UDP-N-acetyl-alpha-D-muramoyl-L-alanyl-gamma-D-glutamyl-meso-2,6-diaminopimelate + ADP + phosphate + H(+) [RHEA:23676]
Member: peptidoglycan glycosyltransferase (EC 2.4.99.28). Genes: mtgA (A0O34_16835, A0A172XYK9)
  [GlcNAc-(1->4)-Mur2Ac(oyl-L-Ala-gamma-D-Glu-L-Lys-D-Ala-D-Ala)](n)-di-trans,octa-cis-undecaprenyl diphosphate + beta-D-GlcNAc-(1->4)-Mur2Ac(oyl-L-Ala-gamma-D-Glu-L-Lys-D-Ala-D-Ala)-di-trans,octa-cis-undecaprenyl diphosphate = [GlcNAc-(1->4)-Mur2Ac(oyl-L-Ala-gamma-D-Glu-L-Lys-D-Ala-D-Ala)](n+1)-di-trans,octa-cis-undecaprenyl diphosphate + di-trans,octa-cis-undecaprenyl diphosphate + H(+) [RHEA:23708]
Member: UDP-N-acetylmuramoyl-tripeptide--D-alanyl-D-alanine ligase (EC 6.3.2.10). Genes: murF (A0O34_15655, A0A172XXW6)
  D-alanyl-D-alanine + UDP-N-acetyl-alpha-D-muramoyl-L-alanyl-gamma-D-glutamyl-meso-2,6-diaminopimelate + ATP = UDP-N-acetyl-alpha-D-muramoyl-L-alanyl-gamma-D-glutamyl-meso-2,6-diaminopimeloyl-D-alanyl-D-alanine + ADP + phosphate + H(+) [RHEA:28374]
Member: phospho-N-acetylmuramoyl-pentapeptide-transferase (EC 2.7.8.13). Genes: mraY (A0O34_09750, A0A172XV43)
  UDP-N-acetyl-alpha-D-muramoyl-L-alanyl-gamma-D-glutamyl-meso-2,6-diaminopimeloyl-D-alanyl-D-alanine + di-trans,octa-cis-undecaprenyl phosphate = di-trans,octa-cis-undecaprenyl diphospho-N-acetyl-alpha-D-muramoyl-L-alanyl-D-glutamyl-meso-2,6-diaminopimeloyl-D-alanyl-D-alanine + UMP [RHEA:28386]
Member: undecaprenyldiphospho-muramoylpentapeptide beta-N-acetylglucosaminyltransferase (EC 2.4.1.227). Genes: murG (A0O34_09735, A0A172XUU4)
  di-trans,octa-cis-undecaprenyl diphospho-N-acetyl-alpha-D-muramoyl-L-alanyl-D-glutamyl-meso-2,6-diaminopimeloyl-D-alanyl-D-alanine + UDP-N-acetyl-alpha-D-glucosamine = di-trans,octa-cis-undecaprenyl diphospho-[N-acetyl-alpha-D-glucosaminyl-(1->4)]-N-acetyl-alpha-D-muramoyl-L-alanyl-D-glutamyl-meso-2,6-diaminopimeloyl-D-alanyl-D-alanine + UDP + H(+) [RHEA:31227]
Other members. Genes: A0O34_03035 (A0A172Y1W6)
